One subsystem of Path2Models BMID000000141184, a genome-scale metabolic model of Hyphomicrobium sp. (strain MC1): 1 reaction and 1 gene.
The model assigns no subsystems; reactions are grouped by the KEGG pathway of their KEGG reaction, so a group may be only a fragment of its pathway. Arrows are two-way because the pipeline did not curate directions.

1. Coniferyl aldehyde:NADP oxidoreductase, EC 1.2.1.68
   H2O + NADP(+) + coniferyl aldehyde ⇌ 2 H(+) + ferulate + NADPH  (intracellular)
   Genes: MetaCyc_GJ7O_1569_MONOMER

Subsystem: Phenylpropanoid biosynthesis